A KEGG organism pathway
Organism: Sulfobacillus acidophilus TPY (Prokaryotes > Bacteria > Clostridia > Sulfobacillus)
Derived from the reference map by orthology, which does not show that the pathway is active here.

Genes:
TPY_2404: flagellar basal-body rod protein FlgB [K02387]
flgC (TPY_2403): flagellar basal-body rod protein FlgC [K02388]
flgD (TPY_2394): flagellar basal-body rod modification protein FlgD [K02389]
flgE (TPY_2392): flagellar hook protein FlgE [K02390]
flgG (TPY_2375): flagellar basal-body rod protein FlgF [K02391]
flgG (TPY_2374): flagellar basal-body rod protein FlgG [K02392]
flgK (TPY_2367): flagellar hook-associated protein 1 [K02396]
flgL (TPY_2368): flagellar hook-associated protein 3 FlgL [K02397]
flhA (TPY_2378): flagellar biosynthesis protein FlhA [K02400]
flhB (TPY_2379): flagellar biosynthesis protein FlhB [K02401]
fliC (TPY_2528): flagellin [K02406]
TPY_2527: flagellar hook-associated protein 2 [K02407]
TPY_2402: flagellar hook-basal body complex protein FliE [K02408]
fliF (TPY_2401): flagellar M-ring protein FliF [K02409]
fliG (TPY_1192): flagellar motor switch protein FliG [K02410]
fliG (TPY_2400): flagellar motor switch protein FliG [K02410]
fliI (TPY_2398): type III secretion system ATPase, FliI\/YscN [K02412; EC 7.4.2.8]
fliM (TPY_2371): flagellar motor switch protein FliM [K02416]
fliNY (TPY_2370): flagellar motor switch protein FliN [K02417]
TPY_2480: flagellar motor switch protein FliN [K02417]
TPY_2383: flagellar protein FliO/FliZ [K02418]
fliP (TPY_2382): flagellar biosynthesis protein FliP [K02419]
TPY_2381: flagellar biosynthesis protein FliQ [K02420]
fliR (TPY_2380): flagellar biosynthesis protein FliR [K02421]
TPY_2526: flagellar secretion chaperone FliS [K02422]
motA (TPY_2406): flagellar motor component [K02556]
motB (TPY_2405): chemotaxis protein MotB [K02557]
rpoD (TPY_0726): RNA polymerase primary sigma factor [K03086]
rpoN (TPY_3186): DNA-directed RNA polymerase sigma 54 factor [K03092]

The pathway described above: Flagellar assembly - Sulfobacillus acidophilus TPY
KEGG pathway say02040
Class: Cellular Processes > Cell motility
